Pentose phosphate pathway in Catagonus wagneri

Class: Carbohydrate degradation. Proteins placed by automatic annotation (unreviewed entries).

Sub-pathway: D-ribose 5-phosphate from D-ribulose 5-phosphate (non-oxidative stage)
Step 1 of 1: ribose-5-phosphate isomerase (EC 5.3.1.6). Genes: RPIA (A0A8C3YFB6)
  aldehydo-D-ribose 5-phosphate = D-ribulose 5-phosphate [RHEA:14657]

Sub-pathway: D-glyceraldehyde 3-phosphate and beta-D-fructose 6-phosphate from D-ribose 5-phosphate and D-xylulose 5-phosphate (non-oxidative stage)
Step 2 of 3: transaldolase (EC 2.2.1.2). Genes: TALDO1 (A0A8C3W782)
  D-sedoheptulose 7-phosphate + D-glyceraldehyde 3-phosphate = D-erythrose 4-phosphate + beta-D-fructose 6-phosphate [RHEA:17053]

Sub-pathway: D-ribulose 5-phosphate from D-glucose 6-phosphate (oxidative stage)
Step 1 of 3: glucose-6-phosphate dehydrogenase (NADP(+)) (EC 1.1.1.49); glucose-6-phosphate dehydrogenase [NAD(P)(+)] (EC 1.1.1.363). Genes: G6PD (A0A8C3VPR5)
  D-glucose 6-phosphate + NADP(+) = 6-phospho-D-glucono-1,5-lactone + NADPH + H(+) [RHEA:15841]
Step 2 of 3: 6-phosphogluconolactonase (EC 3.1.1.31). Genes: PGLS (A0A8C3WNV3)
  6-phospho-D-glucono-1,5-lactone + H2O = 6-phospho-D-gluconate + H(+) [RHEA:12556]
Step 2 of 3: 6-phosphogluconolactonase (EC 3.1.1.31); glucose-6-phosphate dehydrogenase (NADP(+)) (EC 1.1.1.49); glucose-6-phosphate dehydrogenase [NAD(P)(+)] (EC 1.1.1.363); glucose 1-dehydrogenase [NAD(P)(+)] (EC 1.1.1.47). Genes: H6PD (A0A8C3VX45)
  6-phospho-D-glucono-1,5-lactone + H2O = 6-phospho-D-gluconate + H(+) [RHEA:12556]
  D-glucose 6-phosphate + NADP(+) = 6-phospho-D-glucono-1,5-lactone + NADPH + H(+) [RHEA:15841]
  D-glucose 6-phosphate + NAD(+) = 6-phospho-D-glucono-1,5-lactone + NADH + H(+) [RHEA:38215]
  D-glucose + NAD(+) = D-glucono-1,5-lactone + NADH + H(+) [RHEA:14293]
  D-galactose 6-phosphate + NADP(+) = 6-phospho-D-galactono-1,5-lactone + NADPH + H(+) [RHEA:62072]
  D-glucose 6-sulfate + NADP(+) = 6-sulfo-D-glucono-1,5-lactone + NADPH + H(+) [RHEA:62080]
  D-glucosamine 6-phosphate + NADP(+) = 2-amino-2-deoxy-6-phospho-D-glucono-1,5-lactone + NADPH + 2 H(+) [RHEA:62088]
  D-galactose 6-phosphate + NAD(+) = 6-phospho-D-galactono-1,5-lactone + NADH + H(+) [RHEA:62076]
  D-glucose + NADP(+) = D-glucono-1,5-lactone + NADPH + H(+) [RHEA:14405]
  2-deoxy-D-glucose 6-phosphate + NAD(+) = 2-deoxy-6-phospho-D-glucono-1,5-lactone + NADH + H(+) [RHEA:62064]
  2-deoxy-D-glucose 6-phosphate + NADP(+) = 2-deoxy-6-phospho-D-glucono-1,5-lactone + NADPH + H(+) [RHEA:62068]
Step 2 of 3: 6-phosphogluconolactonase (EC 3.1.1.31); glucose-6-phosphate dehydrogenase (NADP(+)) (EC 1.1.1.49); glucose-6-phosphate dehydrogenase [NAD(P)(+)] (EC 1.1.1.363); glucose 1-dehydrogenase [NAD(P)(+)] (EC 1.1.1.47). Genes: H6PD (A0A8C3VX05)
  6-phospho-D-glucono-1,5-lactone + H2O = 6-phospho-D-gluconate + H(+) [RHEA:12556]
  D-glucose 6-phosphate + NADP(+) = 6-phospho-D-glucono-1,5-lactone + NADPH + H(+) [RHEA:15841]
  D-glucose 6-phosphate + NAD(+) = 6-phospho-D-glucono-1,5-lactone + NADH + H(+) [RHEA:38215]
  D-glucosamine 6-phosphate + NADP(+) = 2-amino-2-deoxy-6-phospho-D-glucono-1,5-lactone + NADPH + 2 H(+) [RHEA:62088]
  D-glucose + NAD(+) = D-glucono-1,5-lactone + NADH + H(+) [RHEA:14293]
  D-glucose 6-sulfate + NADP(+) = 6-sulfo-D-glucono-1,5-lactone + NADPH + H(+) [RHEA:62080]
  D-glucose + NADP(+) = D-glucono-1,5-lactone + NADPH + H(+) [RHEA:14405]
  D-galactose 6-phosphate + NADP(+) = 6-phospho-D-galactono-1,5-lactone + NADPH + H(+) [RHEA:62072]
  D-galactose 6-phosphate + NAD(+) = 6-phospho-D-galactono-1,5-lactone + NADH + H(+) [RHEA:62076]
  2-deoxy-D-glucose 6-phosphate + NAD(+) = 2-deoxy-6-phospho-D-glucono-1,5-lactone + NADH + H(+) [RHEA:62064]
  2-deoxy-D-glucose 6-phosphate + NADP(+) = 2-deoxy-6-phospho-D-glucono-1,5-lactone + NADPH + H(+) [RHEA:62068]
Step 3 of 3: phosphogluconate dehydrogenase (NADP(+)-dependent, decarboxylating) (EC 1.1.1.44). Genes: PGD (A0A8C3VV88)
  6-phospho-D-gluconate + NADP(+) = D-ribulose 5-phosphate + CO2 + NADPH [RHEA:10116]
